Protein biosynthesis > ribosome biogenesis > small ribosomal subunit (SSU) > SSU proteome > component RPS3a
Beta vulgaris, MapMan bin assignment (PLAZA 5.0)

Identifier: 17.1.3.1.4
Parent bin: Protein biosynthesis > ribosome biogenesis > small ribosomal subunit (SSU) > SSU proteome

Genes assigned to this bin (1):
- EL10Ac4g09105
